XMP biosynthesis via de novo pathway in Asbolus verrucosus

Class: Purine metabolism. Proteins placed by automatic annotation (unreviewed entries).

Sub-pathway: XMP from IMP
Step 1 of 1: IMP dehydrogenase (EC 1.1.1.205). Genes: BDFB_009415 (A0A482W6H3)
  IMP + NAD(+) + H2O = XMP + NADH + H(+) [RHEA:11708]
